MapMan bin: Amino acid metabolism > aspartate group amino acid biosynthesis > aspartate-derived amino acids > bifunctional homoserine dehydrogenase and aspartate kinase
Species: Cucumis sativus
Database: MapMan bin assignment (MapMan store resource 536)
Identifier: 4.2.2.4
Parent bin: Amino acid metabolism > aspartate group amino acid biosynthesis > aspartate-derived amino acids

Genes assigned to this bin (1):
- csav3_5g039900
